Pyruvate metabolism in Escherichia coli ERR2221227
Subsystem of AGORA2 Escherichia coli ERR2221227, a genome-scale metabolic model of Escherichia coli ERR2221227, version 2.01. It holds 24 reactions and 46 genes.

- Acetaldehyde + CoA + NAD+ ⇌ Acetyl-CoA + H+ + NADH in the cytosol. acetaldehyde dehydrogenase (acetylating) (EC 1.2.1.10), encoded by ERR2221227.contigs.RAST.CDS.1854 or ERR2221227.contigs.RAST.CDS.1277 or ERR2221227.contigs.RAST.CDS.1677.
- Acetyl-CoA + Carboxybiotin-carboxyl-carrier protein → Holocarboxylase (biotin covalent bound to Lys residue of apoC) + Malonyl-CoA in the cytosol. Acetyl-CoA:carbon-dioxide ligase (ADP-forming) (EC 6.4.1.2), encoded by ERR2221227.contigs.RAST.CDS.3071 and ERR2221227.contigs.RAST.CDS.457.
- Acetyl-CoA + CO2 + Reduced ferredoxin ⇌ CoA + Oxidized ferredoxin + H+ + Pyruvate in the cytosol. Pyruvate-flavodoxin oxidoreductase (EC 1.2.7.-) (EC 1.2.7.1), encoded by ERR2221227.contigs.RAST.CDS.1969.
- D-lactate + NAD+ ⇌ H+ + NADH + Pyruvate in the cytosol. D-Lactate Dehydrogenase (EC 1.1.1.28), encoded by ERR2221227.contigs.RAST.CDS.1973 or ERR2221227.contigs.RAST.CDS.4661.
- CoA + Pyruvate → Acetyl-CoA + Formate in the cytosol. pyruvate formate lyase (EC 2.3.1.54), encoded by (ERR2221227.contigs.RAST.CDS.2814 or ERR2221227.contigs.RAST.CDS.1280 or ERR2221227.contigs.RAST.CDS.3163 or ERR2221227.contigs.RAST.CDS.3393 or ERR2221227.contigs.RAST.CDS.1397) or (ERR2221227.contigs.RAST.CDS.2815 or ERR2221227.contigs.RAST.CDS.1281 or ERR2221227.contigs.RAST.CDS.3164 or ERR2221227.contigs.RAST.CDS.1398).
- Acetyl-CoA + phosphate ⇌ Acetyl phosphate + CoA in the cytosol. phosphotransacetylase (EC 2.3.1.8), encoded by ERR2221227.contigs.RAST.CDS.4832.
- Acetate + ATP ⇌ Acetyl phosphate + ADP in the cytosol. acetate kinase (EC 2.7.2.1), encoded by ERR2221227.contigs.RAST.CDS.4831 or ERR2221227.contigs.RAST.CDS.3392.
- Acetyl phosphate + H2O → Acetate + H+ + phosphate in the cytosol. acylphosphatase (2) (EC 3.6.1.7), encoded by ERR2221227.contigs.RAST.CDS.2754.
- Formate + H+ → CO2 + Hydrogen in the cytosol. Formate-hydrogen lyase (EC 1.2.1.2, 1.12.1.2), no gene assigned.
- H2O + Pyruvate + Ubiquinone-8 → Acetate + CO2 + Ubiquinol-8 in the cytosol. pyruvate oxidase (EC 1.2.2.2), encoded by ERR2221227.contigs.RAST.CDS.3211.
- CO2 + NADH + Succinyl-CoA → 2-Oxoglutarate + CoA + NAD+ in the cytosol. 2-Oxogluterate synthase (EC 1.2.4.2, 1.8.1.4, 2.3.1.61), encoded by (ERR2221227.contigs.RAST.CDS.402 or ERR2221227.contigs.RAST.CDS.1229) or ERR2221227.contigs.RAST.CDS.1231 or (ERR2221227.contigs.RAST.CDS.1230 or ERR2221227.contigs.RAST.CDS.403).
- D-Glyceraldehyde + H+ + NADH ⇌ Glycerol + NAD+ in the cytosol. alcohol dehydrogenase (glycerol) (EC 1.1.1.1), encoded by ERR2221227.contigs.RAST.CDS.4489 or ERR2221227.contigs.RAST.CDS.3763 or ERR2221227.contigs.RAST.CDS.1854 or ERR2221227.contigs.RAST.CDS.1981 or ERR2221227.contigs.RAST.CDS.2636 or ERR2221227.contigs.RAST.CDS.1043 or ERR2221227.contigs.RAST.CDS.1319.
- H2O + (S)-lactaldehyde + NAD+ → 2 H+ + L-lactate + NADH in the cytosol. Lactaldehyde Dehydrogenase (EC 1.2.1.22), encoded by ERR2221227.contigs.RAST.CDS.4490 or ERR2221227.contigs.RAST.CDS.562.
- 2 Ferricytochrome c + L-lactate → 2 Ferrocytochrome C + 2 H+ + Pyruvate in the cytosol. L-Lactate dehydrogenase, irreversible, encoded by ERR2221227.contigs.RAST.CDS.4473 or ERR2221227.contigs.RAST.CDS.137.
- L-lactate + Ubiquinone-8 → Pyruvate + Ubiquinol-8 in the cytosol. L-Lactate dehydrogenase (ubiquinone) (EC 1.1.2.3), encoded by ERR2221227.contigs.RAST.CDS.4473 or ERR2221227.contigs.RAST.CDS.137.
- L-lactate + Menaquinone 8 → Menaquinol 8 + Pyruvate in the cytosol. L-Lactate dehydrogenase (menaquinone) (EC 1.1.2.3), encoded by ERR2221227.contigs.RAST.CDS.4473 or ERR2221227.contigs.RAST.CDS.137.
- L-malate + NADP+ → CO2 + NADPH + Pyruvate in the cytosol. Malic Enzyme (NADP) (EC 1.1.1.40), encoded by ERR2221227.contigs.RAST.CDS.1669.
- H+ + Oxaloacetate + phosphate ⇌ CO2 + H2O + Phosphoenolpyruvate in the cytosol. phosphoenolpyruvate carboxylase, reversible (EC 4.1.1.31), encoded by ERR2221227.contigs.RAST.CDS.1402.
- glycerone + Phosphoenolpyruvate → Dihydroxyacetone phosphate + Pyruvate in the cytosol. Dihydroxyacetone phosphotransferase (EC 2.7.1.121), encoded by (ERR2221227.contigs.RAST.CDS.1145 or ERR2221227.contigs.RAST.CDS.1812) or (ERR2221227.contigs.RAST.CDS.1812 or ERR2221227.contigs.RAST.CDS.1145) or (ERR2221227.contigs.RAST.CDS.1812 or ERR2221227.contigs.RAST.CDS.1145) or ERR2221227.contigs.RAST.CDS.1813 or (ERR2221227.contigs.RAST.CDS.1812 or ERR2221227.contigs.RAST.CDS.1145) or ERR2221227.contigs.RAST.CDS.1814.
- Dihydroxyacetone phosphate → methylglyoxal + phosphate in the cytosol. Methylglyoxal Synthase (EC 4.2.3.3), encoded by ERR2221227.contigs.RAST.CDS.2760.
- Reduced glutathione + methylglyoxal → (R)-S-lactoylglutathionate(1-) in the cytosol. Lactoylglutathione Lyase (EC 4.4.1.5), encoded by ERR2221227.contigs.RAST.CDS.4171.
- H2O + (R)-S-lactoylglutathionate(1-) → Reduced glutathione + H+ + D-lactate in the cytosol. Hydroxyacylglutathione Hydrolase (EC 3.1.2.6), encoded by ERR2221227.contigs.RAST.CDS.284.
- 2 Ferricytochrome c + D-lactate → 2 Ferrocytochrome C + 2 H+ + Pyruvate in the cytosol. D-Lactate dehydrogenase irreversible (EC 1.1.2.4, 1.1.2.5), encoded by ERR2221227.contigs.RAST.CDS.1973 or ERR2221227.contigs.RAST.CDS.4661.
- D-lactate + Ubiquinone-8 → Pyruvate + Ubiquinol-8 in the cytosol. D-lactate dehydrogenase (EC 1.1.2.4), encoded by ERR2221227.contigs.RAST.CDS.4661 or ERR2221227.contigs.RAST.CDS.1973.

Genes: ERR2221227.contigs.RAST.CDS.1854, ERR2221227.contigs.RAST.CDS.1277, ERR2221227.contigs.RAST.CDS.1677, ERR2221227.contigs.RAST.CDS.3071, ERR2221227.contigs.RAST.CDS.457, ERR2221227.contigs.RAST.CDS.4831, ERR2221227.contigs.RAST.CDS.3392, ERR2221227.contigs.RAST.CDS.2754, ERR2221227.contigs.RAST.CDS.402, ERR2221227.contigs.RAST.CDS.1229, ERR2221227.contigs.RAST.CDS.1231, ERR2221227.contigs.RAST.CDS.1230, ERR2221227.contigs.RAST.CDS.403, ERR2221227.contigs.RAST.CDS.4489, ERR2221227.contigs.RAST.CDS.3763, ERR2221227.contigs.RAST.CDS.1981, ERR2221227.contigs.RAST.CDS.2636, ERR2221227.contigs.RAST.CDS.1043, ERR2221227.contigs.RAST.CDS.1319, ERR2221227.contigs.RAST.CDS.1145, ERR2221227.contigs.RAST.CDS.1812, ERR2221227.contigs.RAST.CDS.1813, ERR2221227.contigs.RAST.CDS.1814, ERR2221227.contigs.RAST.CDS.1973, ERR2221227.contigs.RAST.CDS.4661, ERR2221227.contigs.RAST.CDS.284, ERR2221227.contigs.RAST.CDS.4490, ERR2221227.contigs.RAST.CDS.562, ERR2221227.contigs.RAST.CDS.4171, ERR2221227.contigs.RAST.CDS.4473, ERR2221227.contigs.RAST.CDS.137, ERR2221227.contigs.RAST.CDS.1669, ERR2221227.contigs.RAST.CDS.2760, ERR2221227.contigs.RAST.CDS.2814, ERR2221227.contigs.RAST.CDS.1280, ERR2221227.contigs.RAST.CDS.3163, ERR2221227.contigs.RAST.CDS.3393, ERR2221227.contigs.RAST.CDS.1397, ERR2221227.contigs.RAST.CDS.2815, ERR2221227.contigs.RAST.CDS.1281, ERR2221227.contigs.RAST.CDS.3164, ERR2221227.contigs.RAST.CDS.1398, ERR2221227.contigs.RAST.CDS.1969, ERR2221227.contigs.RAST.CDS.3211, ERR2221227.contigs.RAST.CDS.1402, ERR2221227.contigs.RAST.CDS.4832